Sulfur relay system - Staphylococcus halotolerans
KEGG pathway stam04122
Organism: Staphylococcus halotolerans (Prokaryotes > Bacteria > Bacilli > Staphylococcus)
The steps and any description are KEGG's general ones. This genome's genes are matched to them by orthology.
Only part of this genome's gene assignments is listed here.
Class: Genetic Information Processing > Folding, sorting and degradation

## Genes
* moaA (AAB980_013145): GTP 3',8-cyclase [K03639; EC 4.1.99.22]
